One subsystem of EMBL GEMs Bacillus halmapalus DSM 8723, a genome-scale metabolic model of Bacillus halmapalus DSM 8723: 90 reactions and 62 genes.
The model file names no subsystems; reactions are grouped by the subsystem or pathway that their identifiers have in BiGG, VMH, KEGG or MetaCyc, so a group may be only a fragment of its pathway.

- AMP + ATP ⇌ 2 ADP in the cytosol. Adenylate kinase (EC 2.7.4.3), encoded by WP_078382539.1.
- ATP → CAMP + Diphosphate in the cytosol. Adenylate cyclase (EC 4.6.1.1), no gene assigned.
- CAMP + H2O → AMP + H+ in the cytosol. 3',5'-cyclic-nucleotide phosphodiesterase (EC 3.1.4.53), encoded by WP_078380453.1.
- ATP + H+ + H2O → ITP + Ammonium in the cytosol. ATP amine hydrolysis (spontaneous) (EC 3.5.4.18), spontaneous (no gene).
- H2O + ITP → H+ + IDP + Phosphate in the cytosol. Nucleoside-triphosphatase (ITP) (EC 3.6.1.5), encoded by WP_078380940.1 or WP_078382652.1.
- H2O + ITP → H+ + IMP + Diphosphate in the cytosol. Nucleoside triphosphate pyrophosphorylase (itp) (EC 3.6.1.8), encoded by WP_078378383.1 or WP_078379491.1.
- Cytosine + H+ + H2O → Ammonium + Uracil in the cytosol. Cytosine deaminase (EC 3.5.4.1), encoded by WP_078381976.1 or WP_078381977.1.
- Deoxyuridine + Phosphate ⇌ 2-Deoxy-D-ribose 1-phosphate + Uracil in the cytosol. Deoxyuridine phosphorylase (EC 2.4.2.4), encoded by WP_078382716.1.
- Deoxyadenosine + Phosphate ⇌ 2-Deoxy-D-ribose 1-phosphate + Adenine in the cytosol. Purine-nucleoside phosphorylase (Deoxyadenosine) (EC 2.4.2.1), encoded by WP_078380104.1 or WP_078380322.1.
- Deoxyguanosine + Phosphate ⇌ 2-Deoxy-D-ribose 1-phosphate + Guanine in the cytosol. Purine-nucleoside phosphorylase (Deoxyguanosine) (EC 2.4.2.4), encoded by WP_078380104.1 or WP_078380322.1.
- Deoxyinosine + Phosphate ⇌ 2-Deoxy-D-ribose 1-phosphate + Hypoxanthine in the cytosol. Purine-nucleoside phosphorylase (Deoxyinosine) (EC 2.4.2.4), encoded by WP_078380104.1 or WP_078380322.1.
- Phosphate + Thymidine ⇌ 2-Deoxy-D-ribose 1-phosphate + Thymine in the cytosol. Thymidine phosphorylase (EC 2.4.2.4), encoded by WP_078382716.1.
- Hypoxanthine + 5-Phospho-alpha-D-ribose 1-diphosphate → IMP + Diphosphate in the cytosol. Hypoxanthine phosphoribosyltransferase (Hypoxanthine) (EC 2.4.2.8), encoded by WP_078378373.1 or WP_078380634.1.
- Inosine + Phosphate ⇌ Hypoxanthine + Alpha-D-Ribose 1-phosphate in the cytosol. Purine-nucleoside phosphorylase (Inosine) (EC 2.4.2.15), encoded by WP_078380104.1 or WP_078380322.1.
- Adenosine + Phosphate ⇌ Adenine + Alpha-D-Ribose 1-phosphate in the cytosol. Purine-nucleoside phosphorylase (Adenosine) (EC 2.4.2.1), encoded by WP_078380104.1 or WP_078380322.1.
- Adenine + H+ + H2O → Hypoxanthine + Ammonium in the cytosol. Adenine deaminase (EC 3.5.4.2), encoded by WP_078381608.1 or WP_078381922.1 or WP_078382288.1.
- Adenine + 5-Phospho-alpha-D-ribose 1-diphosphate → AMP + Diphosphate in the cytosol. Adenine phosphoribosyltransferase (EC 2.4.2.8), encoded by WP_078379564.1.
- Guanosine + Phosphate ⇌ Guanine + Alpha-D-Ribose 1-phosphate in the cytosol. Purine-nucleoside phosphorylase (Guanosine) (EC 2.4.2.15), encoded by WP_078380104.1 or WP_078380322.1.
- Guanine + H+ + H2O → Ammonium + Xanthine in the cytosol. Guanine deaminase (EC 3.5.4.3), encoded by WP_078380077.1.
- Phosphate + Xanthosine ⇌ Alpha-D-Ribose 1-phosphate + Xanthine in the cytosol. Purine-nucleoside phosphorylase (Xanthosine) (EC 2.4.2.1), encoded by WP_078380104.1 or WP_078380322.1.
- Phosphate + Uridine ⇌ Alpha-D-Ribose 1-phosphate + Uracil in the cytosol. Pyrimidine-nucleoside phosphorylase (uracil) (EC 2.4.2.3), encoded by WP_078382716.1.
- H+ + NADH + O2 + Uracil → NAD+ + Ureidoacrylate peracid in the cytosol. Pyrimidine oxygenase, no gene assigned.
- H2O + Ureidoacrylate peracid → Carbamate + H+ + Peroxyaminoacrylate in the cytosol. Peroxyureidoacrylate hydrolase (EC 3.5.1.110), encoded by WP_078380585.1.
- Carbamate + 2 H+ → CO2 + Ammonium in the cytosol. Carbamate deaminase (EC 4.2.1.104), spontaneous (no gene).
- NADH + Peroxyaminoacrylate → 3-Aminoacrylate + H2O + NAD+ in the cytosol. Peroxyaminoacrylate reductase, encoded by WP_078378392.1.
- 3-Aminoacrylate + H+ + H2O → Malonate semialdehyde + Ammonium in the cytosol. 3-aminoacrylate hydrolase (EC 3.5.1.-), encoded by WP_078379987.1.
- 5-Phospho-alpha-D-ribose 1-diphosphate + Uracil → Diphosphate + UMP in the cytosol. Uracil phosphoribosyltransferase (EC 2.4.2.9), encoded by WP_078378614.1 or WP_078380962.1.
- H2O + UMP → Phosphate + Uridine in the cytosol. 5'-nucleotidase (UMP) (EC 3.1.3.5), encoded by WP_078381112.1 or WP_078382847.1.
- ATP + Uridine → ADP + H+ + UMP in the cytosol. Uridine kinase  ATPUridine (EC 2.7.1.48), encoded by WP_078379600.1 or WP_078380731.1 or WP_078380752.1.
- ATP + UMP ⇌ ADP + UDP in the cytosol. UMP kinase (EC 2.7.4.4), encoded by WP_078380158.1 or WP_078380872.1.
- GTP + Uridine → GDP + H+ + UMP in the cytosol. Uridine kinase (GTP:Uridine) (EC 2.7.1.48), encoded by WP_078379600.1 or WP_078380731.1 or WP_078380752.1.
- H2O + NAD+ + Xanthine → H+ + NADH + Urate in the cytosol. Xanthine dehydrogenase (EC 1.17.1.4), encoded by WP_078378515.1.
- 5-Phospho-alpha-D-ribose 1-diphosphate + Xanthine → Diphosphate + Xanthosine 5'-phosphate in the cytosol. Xanthine phosphoribosyltransferase (EC 2.4.2.8), encoded by WP_078378393.1 or WP_078381631.1.
- H2O + Xanthosine 5'-phosphate → Phosphate + Xanthosine in the cytosol. 5'-nucleotidase (XMP) (EC 3.1.3.5), encoded by WP_078382847.1.
- Guanine + 5-Phospho-alpha-D-ribose 1-diphosphate → GMP + Diphosphate in the cytosol. Guanine phosphoribosyltransferase (EC 2.4.2.8), encoded by WP_078378373.1 or WP_078380634.1.
- ATP + GMP ⇌ ADP + GDP in the cytosol. Guanylate kinase (GMP:ATP) (EC 2.7.4.8), encoded by WP_078380948.1.
- GMP + H2O → Guanosine + Phosphate in the cytosol. 5'-nucleotidase (GMP) (EC 3.1.3.5), encoded by WP_078382847.1.
- ATP + CMP ⇌ ADP + CDP in the cytosol. Cytidylate kinase (CMP) (EC 2.7.4.25), encoded by WP_078380158.1.
- ATP + CDP ⇌ ADP + CTP in the cytosol. Nucleoside-diphosphate kinase (ATP:CDP) (EC 2.7.4.6), encoded by WP_078380177.1.
- CTP + H2O → CDP + H+ + Phosphate in the cytosol. Nucleoside-triphosphatase (CTP) (EC 3.6.1.5), encoded by WP_078380940.1.
- CDP + Reduced thioredoxin → DCDP + H2O + Oxidized thioredoxin in the cytosol. Ribonucleoside-diphosphate reductase (CDP) (EC 1.17.4.1), encoded by WP_078379756.1 or WP_078379758.1 or (WP_078381618.1 and WP_078381619.1).
- ATP + DCMP ⇌ ADP + DCDP in the cytosol. Cytidylate kinase (dCMP) (EC 2.7.4.25), encoded by WP_078380158.1.
- ATP + DCDP ⇌ ADP + DCTP in the cytosol. Nucleoside-diphosphate kinase (ATP:dCDP) (EC 2.7.4.6), encoded by WP_078380177.1.
- DCTP + H+ + H2O → DUTP + Ammonium in the cytosol. DCTP deaminase (EC 3.5.4.13), encoded by WP_078380007.1.
- DUTP + H2O → DUMP + H+ + Diphosphate in the cytosol. DUTP diphosphatase (EC 3.6.1.23), encoded by WP_078382755.1.
- DUMP + H2O → Deoxyuridine + Phosphate in the cytosol. 5'-nucleotidase (dUMP) (EC 3.1.3.89), encoded by WP_078381112.1 or WP_078382847.1.
- ATP + Deoxyuridine → ADP + DUMP + H+ in the cytosol. Deoxyuridine kinase (ATP:Deoxyuridine) (EC 2.7.1.21), encoded by WP_078378601.1.
- DUMP + 5,10-Methylenetetrahydrofolate → 7,8-Dihydrofolate + DTMP in the cytosol. Thymidylate synthase (EC 2.1.1.45), encoded by WP_078380281.1.
- ATP + DTMP ⇌ ADP + DTDP in the cytosol. DTMP kinase (EC 2.7.4.9), encoded by WP_078378410.1 or WP_078382095.1.
- ATP + DTDP ⇌ ADP + DTTP in the cytosol. Nucleoside-diphosphate kinase (ATP:dTDP) (EC 2.7.4.6), encoded by WP_078380177.1.
- DTTP + H2O → DTMP + H+ + Diphosphate in the cytosol. Nucleoside triphosphate pyrophosphorylase (dttp) (EC 3.6.1.19), encoded by WP_078378383.1 or WP_078382755.1.
- DTMP + H2O → Phosphate + Thymidine in the cytosol. 5'-nucleotidase (dTMP) (EC 3.1.3.89), encoded by WP_078381112.1 or WP_078382847.1.
- ATP + Thymidine → ADP + DTMP + H+ in the cytosol. Thymidine kinase (ATP:thymidine) (EC 2.7.1.21), encoded by WP_078378601.1.
- ATP + DUMP ⇌ ADP + DUDP in the cytosol. Uridylate kinase (dUMP) (EC 2.7.4.9), encoded by WP_078378410.1 or WP_078380158.1 or WP_078380872.1.
- ATP + DUDP ⇌ ADP + DUTP in the cytosol. Nucleoside-diphosphate kinase (ATP:dUDP) (EC 2.7.4.6), encoded by WP_078380177.1.
- DCTP + H2O → DCMP + H+ + Diphosphate in the cytosol. Nucleoside triphosphate pyrophosphorylase (dctp) (EC 3.6.1.65), encoded by WP_078378383.1 or WP_078378955.1 or WP_078382755.1.
- DCMP + H2O → Deoxycytidine + Phosphate in the cytosol. 5'-nucleotidase (dCMP) (EC 3.1.3.89), encoded by WP_078382847.1.
- Deoxycytidine + H+ + H2O → Deoxyuridine + Ammonium in the cytosol. Deoxycytidine deaminase (EC 3.5.4.5), encoded by WP_078379658.1.
- CTP + H2O → CMP + H+ + Diphosphate in the cytosol. Nucleoside triphosphate pyrophosphorylase (ctp) (EC 3.6.1.8), encoded by WP_078378383.1 or WP_078378955.1.
- 2 GTP → 2 Diphosphate + Cyclic diguanosine monophosphate in the cytosol. Diguanylate cyclase, encoded by WP_078379385.1 or WP_078380457.1 or WP_078380706.1 or WP_078381476.1 or WP_078381862.1 or WP_078381913.1 or WP_078382020.1 or WP_078382021.1 or WP_078382261.1 or WP_078382833.1.
- GTP + H+ + H2O → Ammonium + XTP in the cytosol. GTP amine hydrolysis (spontaneous), spontaneous (no gene).
- H2O + XTP → H+ + Diphosphate + Xanthosine 5'-phosphate in the cytosol. Nucleoside triphosphate pyrophosphorylase (xtp) (EC 3.6.1.66), encoded by WP_078379491.1.
- H2O + 5-Phosphoguanylyl(3->5)guanosine → 2 GMP + H+ in the cytosol. Linear diguanylate phosphodiesterase, no gene assigned.
- ATP + GDP ⇌ ADP + GTP in the cytosol. Nucleoside-diphosphate kinase (ATP:GDP) (EC 2.7.4.6), encoded by WP_078380177.1.
- ATP + UDP ⇌ ADP + UTP in the cytosol. Nucleoside-diphosphate kinase (ATP:UDP) (EC 2.7.4.6), encoded by WP_078380177.1.
- H2O + UTP → H+ + Diphosphate + UMP in the cytosol. Nucleoside triphosphate pyrophosphorylase (utp) (EC 3.6.1.8), encoded by WP_078378383.1.
- ATP + H+ + Nicotinate D-ribonucleotide ⇌ Deamino-NAD+ + Diphosphate in the cytosol. Nicotinate-nucleotide adenylyltransferase (EC 2.7.7.18), encoded by WP_078379625.1.
- CMP + H2O → Cytidine + Phosphate in the cytosol. 5'-nucleotidase (CMP) (EC 3.1.3.91), encoded by WP_078382847.1.
- Cytidine + H+ + H2O → Ammonium + Uridine in the cytosol. Cytidine deaminase (EC 3.5.4.5), encoded by WP_078379658.1.
- ATP + Cytidine → ADP + CMP + H+ in the cytosol. ATP:cytidine 5'-phosphotransferase (EC 2.7.1.48), encoded by WP_078379600.1.
- Cytidine + GTP → CMP + GDP + H+ in the cytosol. Cytidine kinase (GTP) (EC 2.7.1.48), encoded by WP_078379600.1 or WP_078380731.1 or WP_078380752.1.
- AMP + H2O → Adenosine + Phosphate in the cytosol. 5'-nucleotidase (AMP) (EC 3.1.3.5), encoded by WP_078382847.1.
- Adenosine + ATP → ADP + AMP + H+ in the cytosol. Adenosine kinase (EC 2.7.1.74), encoded by WP_078378422.1.
- GTP + H2O → GDP + H+ + Phosphate in the cytosol. Nucleoside-triphosphatase (GTP) (EC 3.6.5.6), encoded by WP_078380940.1.
- GTP + H2O → GMP + H+ + Diphosphate in the cytosol. Nucleoside triphosphate pyrophosphorylase (gtp) (EC 3.6.1.8), encoded by WP_078378383.1 or WP_078380427.1 or WP_078381523.1.
- ATP + H2O → AMP + H+ + Diphosphate in the cytosol. Nucleoside triphosphate pyrophosphorylase (atp) (EC 3.6.1.8), encoded by WP_078378383.1.
- ADP + Reduced thioredoxin → DADP + H2O + Oxidized thioredoxin in the cytosol. Ribonucleoside-diphosphate reductase (ADP) (EC 1.17.4.1), encoded by WP_078379756.1 or WP_078379758.1 or (WP_078381618.1 and WP_078381619.1).
- ATP + DAMP ⇌ ADP + DADP in the cytosol. Deoxyadenylate kinase (EC 2.7.4.3), encoded by WP_078380211.1 or WP_078382539.1.
- ATP + DADP ⇌ ADP + DATP in the cytosol. Nucleoside-diphosphate kinase (ATP:dADP) (EC 2.7.4.6), encoded by WP_078380177.1.
- DATP + H+ + H2O → DITP + Ammonium in the cytosol. DATP amine hydrolysis (spontaneous), spontaneous (no gene).
- DITP + H2O → DIMP + H+ + Diphosphate in the cytosol. Nucleoside triphosphate pyrophosphorylase (ditp) (EC 3.6.1.66), encoded by WP_078378383.1 or WP_078379491.1.
- DIMP + H2O → Deoxyinosine + Phosphate in the cytosol. 5'-nucleotidase (dIMP), no gene assigned.
- DATP + H2O → DAMP + H+ + Diphosphate in the cytosol. Nucleoside triphosphate pyrophosphorylase (datp) (EC 3.6.1.19), encoded by WP_078378383.1 or WP_078382755.1.
- DAMP + H2O → Deoxyadenosine + Phosphate in the cytosol. 5'-nucleotidase (dAMP) (EC 3.1.3.89), encoded by WP_078382847.1.
- GDP + Reduced thioredoxin → DGDP + H2O + Oxidized thioredoxin in the cytosol. Ribonucleoside-diphosphate reductase (GDP) (EC 1.17.4.1), encoded by WP_078379756.1 or WP_078379758.1 or (WP_078381618.1 and WP_078381619.1).
- ATP + DGMP ⇌ ADP + DGDP in the cytosol. Deoxyguanylate kinase (dGMP:ATP) (EC 2.7.4.8), encoded by WP_078380948.1.
- ATP + DGDP ⇌ ADP + DGTP in the cytosol. Nucleoside-diphosphate kinase (ATP:dGDP) (EC 2.7.4.6), encoded by WP_078380177.1.
- DGTP + H2O → DGMP + H+ + Diphosphate in the cytosol. Nucleoside triphosphate pyrophosphorylase (dgtp) (EC 3.6.1.19), encoded by WP_078378383.1 or WP_078380427.1 or WP_078381523.1.
- DGMP + H2O → Deoxyguanosine + Phosphate in the cytosol. 5'-nucleotidase (dGMP) (EC 3.1.3.89), encoded by WP_078382847.1.
- Reduced thioredoxin + UDP → DUDP + H2O + Oxidized thioredoxin in the cytosol. Ribonucleoside-diphosphate reductase (UDP) (EC 1.17.4.1), encoded by WP_078379756.1 or WP_078379758.1 or (WP_078381618.1 and WP_078381619.1).

Genes: WP_078379987.1, WP_078381608.1, WP_078381922.1, WP_078382288.1, WP_078382539.1, WP_078378422.1, WP_078379564.1, WP_078381976.1, WP_078381977.1, WP_078379658.1, WP_078379600.1, WP_078380731.1, WP_078380752.1, WP_078380158.1, WP_078380211.1, WP_078380007.1, WP_078380948.1, WP_078379385.1, WP_078380457.1, WP_078380706.1, WP_078381476.1, WP_078381862.1, WP_078381913.1, WP_078382020.1, WP_078382021.1, WP_078382261.1, WP_078382833.1, WP_078378410.1, WP_078382095.1, WP_078378601.1, WP_078382716.1, WP_078382755.1, WP_078380077.1, WP_078378373.1, WP_078380634.1, WP_078380177.1, WP_078379625.1, WP_078381112.1, WP_078382847.1, WP_078380940.1, WP_078382652.1, WP_078378383.1, WP_078380427.1, WP_078381523.1, WP_078379491.1, WP_078378955.1, WP_078380453.1, WP_078378392.1, WP_078380104.1, WP_078380322.1, WP_078379756.1, WP_078379758.1, WP_078381618.1, WP_078381619.1, WP_078380281.1, WP_078380872.1, WP_078378614.1, WP_078380962.1, WP_078380585.1, WP_078378515.1, WP_078378393.1, WP_078381631.1

Subsystem: Nucleotide Salvage Pathway